Pathway: Flagellar assembly - Formosa sediminum
KEGG pathway fop02040
Organism: Formosa sediminum (Prokaryotes > Bacteria > Bacteroidota > Formosa)
Projected from a reference pathway through KEGG orthologs, so not all of it need apply to this organism.
Class: Cellular Processes > Cell motility

[Genes]
  FNB79_02580: sigma-70 family RNA polymerase sigma factor [K03086]
  FNB79_06880: sigma-70 family RNA polymerase sigma factor [K03086]
  rpoN (FNB79_03025): RNA polymerase factor sigma-54 [K03092]
